L-phenylalanine biosynthesis in Nonomuraea solani

Class: Amino-acid biosynthesis. Proteins placed by automatic annotation (unreviewed entries).

Sub-pathway: phenylpyruvate from prephenate
Step 1 of 1: prephenate dehydratase (EC 4.2.1.51). Genes: pheA (SAMN05444920_104451, A0A1H6CVL9), SAMN05444920_10955 (A0A1H6ECB6)
  prephenate + H(+) = 3-phenylpyruvate + CO2 + H2O [RHEA:21648]
